Molybdopterin biosynthesis in Collimonas fungivorans Ter331

Genome GCF_000221045.1 (Betaproteobacteria); 10 of 12 orthologous groups present.

- ModA, ABC-type molybdate transport system, periplasmic component (COG0725): CFU_RS08090 (WP_148264964.1, 239 aa), CFU_RS11170 (WP_190275245.1, 261 aa), CFU_RS13675 (WP_238531467.1, 258 aa), CFU_RS19080 (WP_081466510.1, 268 aa)
- ModB, ABC-type molybdate transport system, permease component (COG4149): CFU_RS08085 (WP_014005549.1, 225 aa)
- MoaA, GTP 3',8-cyclase MoaA (COG2896; EC 4.1.99.22): CFU_RS14935 (WP_041742125.1, 374 aa)
  GTP + AH2 + S-adenosyl-L-methionine = (8S)-3',8-cyclo-7,8-dihydroguanosine 5'-triphosphate + 5'-deoxyadenosine + L-methionine + A + H(+)
- MoaC, Molybdenum cofactor biosynthesis enzyme MoaC (COG0315; EC 4.6.1.17): CFU_RS19795 (WP_041742508.1, 166 aa)
  (8S)-3',8-cyclo-7,8-dihydroguanosine 5'-triphosphate = cyclic pyranopterin phosphate + diphosphate
- MoaE, Molybdopterin synthase catalytic subunit MoaE (COG0314; EC 2.8.1.12): CFU_RS11905 (WP_041743390.1, 162 aa)
  2 [molybdopterin-synthase sulfur-carrier protein]-C-terminal-Gly-aminoethanethioate + cyclic pyranopterin phosphate + H2O = molybdopterin + 2 [molybdopterin-synthase sulfur-carrier protein]-C-terminal Gly-Gly + 2 H(+)
- MoaD, Molybdopterin synthase sulfur carrier subunit MoaD (COG1977; EC 2.8.1.12): CFU_RS11910 (WP_041741863.1, 85 aa)
  2 [molybdopterin-synthase sulfur-carrier protein]-C-terminal-Gly-aminoethanethioate + cyclic pyranopterin phosphate + H2O = molybdopterin + 2 [molybdopterin-synthase sulfur-carrier protein]-C-terminal Gly-Gly + 2 H(+)
- MobA, Molybdopterin-guanine dinucleotide biosynthesis protein A (COG0746; EC 2.7.7.77): CFU_RS14940 (WP_014006875.1, 202 aa)
  Mo-molybdopterin + GTP + H(+) = Mo-molybdopterin guanine dinucleotide + diphosphate
- ThiF, Molybdopterin biosynthesis adenylyltransferase (COG0476; EC 2.7.7.80): CFU_RS21165 (WP_041742606.1, 252 aa)
  [molybdopterin-synthase sulfur-carrier protein]-C-terminal Gly-Gly + ATP + H(+) = [molybdopterin-synthase sulfur-carrier protein]-C-terminal Gly-Gly-AMP + diphosphate
- MoeA, Molybdopterin Mo-transferase (COG0303; EC 2.10.1.1): CFU_RS11915 (WP_014006291.1, 411 aa), CFU_RS14945 (WP_041742126.1, 435 aa)
  adenylyl-molybdopterin + molybdate = Mo-molybdopterin + AMP + H(+)
- MoaB, Molybdopterin adenylyltransferase MoaB/MogA (COG0521; EC 2.7.7.75): CFU_RS15255 (WP_014006935.1, 205 aa)
  molybdopterin + ATP + H(+) = adenylyl-molybdopterin + diphosphate
Not found in this genome: ModC (COG4148), MobB (COG1763)
